Path2Models BMID000000141148: Fatty acid biosynthesis
Organism: Thermococcus sibiricus (strain MM 739 / DSM 12597)
9 reactions and 3 genes.
The model assigns no subsystems; reactions are grouped by the KEGG pathway of their KEGG reaction, so a group may be only a fragment of its pathway. Arrows are two-way because the pipeline did not curate directions.

1. R07763, EC 1.1.1.100
   H(+) + 3-Oxostearoyl-[acp] + NADPH <-> 3-Hydroxyoctadecanoyl-[acp] + NADP(+)  (intracellular)
   Genes: TSIB_RS03460 [TSIB_0703] or TSIB_RS09690 [TSIB_1998]

2. (3R)-3-Hydroxypalmitoyl-[acyl-carrier-protein]:NADP+ oxidoreductase, EC 1.1.1.100, 2.3.1.85, 2.3.1.86
   H(+) + 3-oxopalmitoyl-[acyl-carrier protein] + NADPH <-> (3R)-3-Hydroxypalmitoyl-[acyl-carrier protein] + NADP(+)  (intracellular)
   Genes: TSIB_RS03460 [TSIB_0703] or TSIB_RS09690 [TSIB_1998]

3. (3R)-3-Hydroxytetradecanoyl-[acyl-carrier-protein]:NADP+ oxidoreductase, EC 1.1.1.100, 2.3.1.85, 2.3.1.86
   H(+) + 3-Oxotetradecanoyl-[acp] + NADPH <-> (3R)-3-Hydroxytetradecanoyl-[acyl-carrier protein] + NADP(+)  (intracellular)
   Genes: TSIB_RS03460 [TSIB_0703] or TSIB_RS09690 [TSIB_1998]

4. (3R)-3-Hydroxydodecanoyl-[acyl-carrier-protein]:NADP+ oxidoreductase, EC 1.1.1.100, 2.3.1.85, 2.3.1.86
   H(+) + 3-Oxododecanoyl-[acp] + NADPH <-> (R)-3-Hydroxydodecanoyl-[acp] + NADP(+)  (intracellular)
   Genes: TSIB_RS03460 [TSIB_0703] or TSIB_RS09690 [TSIB_1998]

5. (3R)-3-Hydroxydecanoyl-[acyl-carrier-protein]:NADP+ oxidoreductase, EC 1.1.1.100, 2.3.1.85, 2.3.1.86
   H(+) + 3-Oxodecanoyl-[acp] + NADPH <-> (3R)-3-Hydroxydecanoyl-[acyl-carrier protein] + NADP(+)  (intracellular)
   Genes: TSIB_RS03460 [TSIB_0703] or TSIB_RS09690 [TSIB_1998]

6. (3R)-3-Hydroxyoctanoyl-[acyl-carrier-protein]:NADP+ oxidoreductase, EC 1.1.1.100, 2.3.1.85, 2.3.1.86
   H(+) + 3-Oxooctanoyl-[acp] + NADPH <-> (3R)-3-Hydroxyoctanoyl-[acyl-carrier protein] + NADP(+)  (intracellular)
   Genes: TSIB_RS03460 [TSIB_0703] or TSIB_RS09690 [TSIB_1998]

7. (3R)-3-Hydroxyhexanoyl-[acyl-carrier-protein]:NADP+ oxidoreductase, EC 1.1.1.100, 2.3.1.85, 2.3.1.86
   H(+) + 3-Oxohexanoyl-[acp] + NADPH <-> (R)-3-Hydroxyhexanoyl-[acp] + NADP(+)  (intracellular)
   Genes: TSIB_RS03460 [TSIB_0703] or TSIB_RS09690 [TSIB_1998]

8. (3R)-3-Hydroxybutanoyl-[acyl-carrier protein]:NADP+ oxidoreductase, EC 1.1.1.100, 2.3.1.85, 2.3.1.86
   H(+) + acetoacetyl-[acyl-carrier protein] + NADPH <-> NADP(+) + (3R)-3-Hydroxybutanoyl-[acyl-carrier protein]  (intracellular)
   Genes: TSIB_RS03460 [TSIB_0703] or TSIB_RS09690 [TSIB_1998]

9. Palmitate:CoA ligase (AMP-forming), EC 6.2.1.12, 6.2.1.3
   diphosphate(3-) + AMP + palmitoyl-CoA <-> palmitate + CoA + ATP  (intracellular)
   Genes: MetaCyc_GHMS_212_MONOMER